L-leucine biosynthesis in Diutina rugosa

Class: Amino-acid biosynthesis. Proteins placed by automatic annotation (unreviewed entries).

Sub-pathway: L-leucine from 3-methyl-2-oxobutanoate
Step 2 of 4: 3-isopropylmalate dehydratase (EC 4.2.1.33). Genes: DIURU_003748 (A0A642UJX0)
  (2R,3S)-3-isopropylmalate = (2S)-2-isopropylmalate [RHEA:32287]
Step 3 of 4: 3-isopropylmalate dehydrogenase (EC 1.1.1.85). Genes: DIURU_004773 (A0A642UF66)
  (2R,3S)-3-isopropylmalate + NAD(+) = 4-methyl-2-oxopentanoate + CO2 + NADH [RHEA:32271]
